Valine, leucine and isoleucine degradation - Sneathiella marina
KEGG pathway snea00280
Organism: Sneathiella marina (Prokaryotes > Bacteria > Alphaproteobacteria > Sneathiella)
Projected from a reference pathway through KEGG orthologs, so not all of it need apply to this organism.
Class: Metabolism > Amino acid metabolism

Leucine degradation, leucine => acetoacetate + acetyl-CoA (module M00036, partly present)
(1) L-Leucine <=> 4-Methyl-2-oxopentanoate. L-Leucine + 2-Oxoglutarate <=> 4-Methyl-2-oxopentanoate + L-Glutamate (R01090, EC 2.6.1.42). Catalysed by branched-chain amino acid aminotransferase: NBZ79_03160, NBZ79_05190, NBZ79_16565.
(2) 4-Methyl-2-oxopentanoate + Enzyme N6-(lipoyl)lysine => [Dihydrolipoyllysine-residue (2-methylpropanoyl)transferase] S-(3-methylbutanoyl)dihydrolipoyllysine. Reaction R07601 then R07602. No gene is listed for this step.
(3) [Dihydrolipoyllysine-residue (2-methylpropanoyl)transferase] S-(3-methylbutanoyl)dihydrolipoyllysine => 3-Methylbutanoyl-CoA + Enzyme N6-(dihydrolipoyl)lysine. Reaction R04097. No gene is listed for this step.
(4) Enzyme N6-(dihydrolipoyl)lysine => Enzyme N6-(lipoyl)lysine. Enzyme N6-(dihydrolipoyl)lysine + NAD+ <=> Enzyme N6-(lipoyl)lysine + NADH + H+ (R07618, EC 1.8.1.4). Catalysed by dihydrolipoyl dehydrogenase: lpdA (NBZ79_01630), lpdA (NBZ79_10330).
(5) From the product of step 3: 3-Methylbutanoyl-CoA => 3-Methylcrotonyl-CoA. 3-Methylbutanoyl-CoA + FAD <=> 3-Methylcrotonyl-CoA + FADH2 (R04095, EC 1.3.8.4, 1.3.8.7). Catalysed by acyl-CoA dehydrogenase: NBZ79_01175, NBZ79_02940, NBZ79_02975, NBZ79_03060, NBZ79_04015, NBZ79_05855, NBZ79_08935, NBZ79_14940, NBZ79_15970, NBZ79_16410, NBZ79_16495; isovaleryl-CoA dehydrogenase: NBZ79_05770, NBZ79_13650.
(6) 3-Methylcrotonyl-CoA => 3-Methylglutaconyl-CoA. ATP + 3-Methylcrotonyl-CoA + HCO3- <=> ADP + Orthophosphate + 3-Methylglutaconyl-CoA (R04138, EC 6.4.1.4). Catalysed by 3-methylcrotonyl-CoA carboxylase alpha subunit: NBZ79_13615; 3-methylcrotonyl-CoA carboxylase beta subunit: NBZ79_13625.
(7) 3-Methylglutaconyl-CoA <=> (S)-3-Hydroxy-3-methylglutaryl-CoA. (S)-3-Hydroxy-3-methylglutaryl-CoA <=> 3-Methylglutaconyl-CoA + H2O (R02085, EC 4.2.1.18). Catalysed by methylglutaconyl-CoA hydratase: NBZ79_13620.
(8) (S)-3-Hydroxy-3-methylglutaryl-CoA => Acetoacetate. (S)-3-Hydroxy-3-methylglutaryl-CoA <=> Acetyl-CoA + Acetoacetate (R01360, EC 4.1.3.4). Catalysed by hydroxymethylglutaryl-CoA lyase: NBZ79_13610.

Propanoyl-CoA metabolism, propanoyl-CoA => succinyl-CoA (module M00741, partly present)
(1) Propanoyl-CoA => (S)-Methylmalonyl-CoA. ATP + Propanoyl-CoA + HCO3- <=> ADP + Orthophosphate + (S)-Methylmalonyl-CoA (R01859, EC 6.4.1.3). Catalysed by propionyl-CoA carboxylase beta subunit: NBZ79_13740.
(2) (S)-Methylmalonyl-CoA <=> (R)-Methylmalonyl-CoA. (R)-Methylmalonyl-CoA <=> (S)-Methylmalonyl-CoA (R02765, EC 5.1.99.1). Catalysed by methylmalonyl-CoA/ethylmalonyl-CoA epimerase: mce (NBZ79_10545).
(3) (R)-Methylmalonyl-CoA <=> Succinyl-CoA (R00833, EC 5.4.99.2). Catalysed by methylmalonyl-CoA mutase: scpA (NBZ79_03790).

Further reactions
- L-Leucine <=> 4-Methyl-2-oxopentanoate. L-Leucine + H2O + NAD+ <=> 4-Methyl-2-oxopentanoate + Ammonia + NADH + H+ (R01088, EC 1.4.1.9). Catalysed by leucine dehydrogenase: NBZ79_13575.
- (S)-2-Methylbutanoyl-CoA => 2-Methylbut-2-enoyl-CoA. (S)-2-Methylbutanoyl-CoA + Acceptor <=> 2-Methylbut-2-enoyl-CoA + Reduced acceptor (R03172, EC 1.3.8.1, 1.3.8.7). Catalysed by butyryl-CoA dehydrogenase: NBZ79_13640; acyl-CoA dehydrogenase: NBZ79_01175, NBZ79_02940, NBZ79_02975, NBZ79_03060, NBZ79_04015, NBZ79_05855, NBZ79_08935, NBZ79_14940, NBZ79_15970, NBZ79_16410, NBZ79_16495.
- 2-Methylbut-2-enoyl-CoA => (2S,3S)-3-Hydroxy-2-methylbutanoyl-CoA. (2S,3S)-3-Hydroxy-2-methylbutanoyl-CoA <=> 2-Methylbut-2-enoyl-CoA + H2O (R04204, EC 4.2.1.17). Catalysed by enoyl-CoA hydratase: NBZ79_19530.
- 2-Methylacetoacetyl-CoA => Propanoyl-CoA + Acetyl-CoA. Propanoyl-CoA + Acetyl-CoA <=> CoA + 2-Methylacetoacetyl-CoA (R00927, EC 2.3.1.16). Catalysed by acetyl-CoA acyltransferase: NBZ79_02220, NBZ79_17845.
- Acetyl-CoA <=> Acetoacetyl-CoA. 2 Acetyl-CoA <=> CoA + Acetoacetyl-CoA (R00238, EC 2.3.1.16, 2.3.1.9). Catalysed by acetyl-CoA C-acetyltransferase: NBZ79_17845, NBZ79_06035, NBZ79_06320, NBZ79_13645, NBZ79_14110, NBZ79_15105, NBZ79_16390, NBZ79_18190; acetyl-CoA acyltransferase: NBZ79_02220, NBZ79_17845.
- 2-Methylpropanoyl-CoA => 2-Methylprop-2-enoyl-CoA. 2-Methylpropanoyl-CoA + Acceptor <=> 2-Methylprop-2-enoyl-CoA + Reduced acceptor (R02661, EC 1.3.8.1, 1.3.8.7). Catalysed by butyryl-CoA dehydrogenase: NBZ79_13640; acyl-CoA dehydrogenase: NBZ79_01175, NBZ79_02940, NBZ79_02975, NBZ79_03060, NBZ79_04015, NBZ79_05855, NBZ79_08935, NBZ79_14940, NBZ79_15970, NBZ79_16410, NBZ79_16495.
- 2-Methylprop-2-enoyl-CoA => (S)-3-Hydroxyisobutyryl-CoA. 2-Methylprop-2-enoyl-CoA + H2O <=> (S)-3-Hydroxyisobutyryl-CoA (R04224, EC 4.2.1.17). Catalysed by enoyl-CoA hydratase: NBZ79_19530.
- (S)-3-Hydroxyisobutyrate <=> (S)-Methylmalonate semialdehyde. (S)-3-Hydroxyisobutyrate + NAD+ <=> (S)-Methylmalonate semialdehyde + NADH + H+ (R05066, EC 1.1.1.31). Catalysed by 3-hydroxyisobutyrate dehydrogenase: mmsB (NBZ79_15320), NBZ79_19135.
- (S)-Methylmalonate semialdehyde => Methylmalonate. (S)-Methylmalonate semialdehyde + NAD+ + H2O <=> Methylmalonate + NADH + H+ (R03869, EC 1.2.1.3). Catalysed by aldehyde dehydrogenase (NAD+): NBZ79_04980, NBZ79_17440.
- Methylmalonate => (R)-Methylmalonyl-CoA. Methylmalonate + CoA + ATP <=> (R)-Methylmalonyl-CoA + AMP + Diphosphate (R03383, EC 6.2.1.-). Catalysed by malonyl-CoA/methylmalonyl-CoA synthetase: NBZ79_08890.
- 3-Methylcrotonyl-CoA <=> 3-Hydroxyisovaleryl-CoA. 3-Hydroxyisovaleryl-CoA <=> 3-Methylcrotonyl-CoA + H2O (R04137, EC 4.2.1.17). Catalysed by enoyl-CoA hydratase: NBZ79_19530.
- Acetoacetate <=> Acetoacetyl-CoA. Succinyl-CoA + Acetoacetate <=> Succinate + Acetoacetyl-CoA (R00410, EC 2.8.3.5). Catalysed by 3-oxoacid CoA-transferase subunit A: NBZ79_16740; 3-oxoacid CoA-transferase subunit B: NBZ79_16745.
- L-Valine <=> 3-Methyl-2-oxobutanoic acid. L-Valine + 2-Oxoglutarate <=> 3-Methyl-2-oxobutanoic acid + L-Glutamate (R01214, EC 2.6.1.42). Catalysed by branched-chain amino acid aminotransferase: NBZ79_03160, NBZ79_05190, NBZ79_16565.
- L-Valine <=> 3-Methyl-2-oxobutanoic acid. L-Valine + H2O + NAD+ <=> 3-Methyl-2-oxobutanoic acid + Ammonia + NADH + H+ (R01434, EC 1.4.1.9). Catalysed by leucine dehydrogenase: NBZ79_13575.
- 2-Methyl-3-oxopropanoate => Propanoyl-CoA. 2-Methyl-3-oxopropanoate + CoA + NAD+ <=> Propanoyl-CoA + CO2 + NADH + H+ (R00922, EC 1.2.1.27). Catalysed by malonate-semialdehyde dehydrogenase (acetylating) / methylmalonate-semialdehyde dehydrogenase: NBZ79_15325.
- L-Isoleucine <=> (S)-3-Methyl-2-oxopentanoic acid. L-Isoleucine + 2-Oxoglutarate <=> (S)-3-Methyl-2-oxopentanoic acid + L-Glutamate (R02199, EC 2.6.1.42). Catalysed by branched-chain amino acid aminotransferase: NBZ79_03160, NBZ79_05190, NBZ79_16565.
